L-valine degradation in Legionella fallonii LLAP-10

Class: Amino-acid degradation. Proteins placed by automatic annotation (unreviewed entries).

Member: 3-hydroxyisobutyrate dehydrogenase (EC 1.1.1.31). Genes: hibA (LFA_0185, A0A098G104)
  3-hydroxy-2-methylpropanoate + NAD(+) = 2-methyl-3-oxopropanoate + NADH + H(+) [RHEA:17681]
